Pathway: Valine, leucine and isoleucine biosynthesis - Stomatobaculum sp. F0698
KEGG pathway stom00290
Organism: Stomatobaculum sp. F0698 (Prokaryotes > Bacteria > Clostridia > Stomatobaculum)
The steps and any description are KEGG's general ones. This genome's genes are matched to them by orthology.
Class: Metabolism > Amino acid metabolism

Leucine biosynthesis, 2-oxoisovalerate => 2-oxoisocaproate (module M00432, complete in this genome)
1. 3-Methyl-2-oxobutanoic acid + Acetyl-CoA => alpha-Isopropylmalate. alpha-Isopropylmalate + CoA <=> Acetyl-CoA + 3-Methyl-2-oxobutanoic acid + H2O (R01213, EC 2.3.3.13). Catalysed by 2-isopropylmalate synthase: leuA (QU660_08600).
2. alpha-Isopropylmalate <=> (2R,3S)-3-Isopropylmalate. alpha-Isopropylmalate <=> 2-Isopropylmaleate + H2O (R03968, EC 4.2.1.33). Catalysed by 3-isopropylmalate/(R)-2-methylmalate dehydratase large subunit: QU660_07260, QU660_07270; 3-isopropylmalate/(R)-2-methylmalate dehydratase small subunit: QU660_07265, leuD (QU660_07275). Then: (2R,3S)-3-Isopropylmalate <=> 2-Isopropylmaleate + H2O (R04001, EC 4.2.1.33). Catalysed by 3-isopropylmalate/(R)-2-methylmalate dehydratase large subunit: QU660_07260, QU660_07270; 3-isopropylmalate/(R)-2-methylmalate dehydratase small subunit: QU660_07265, leuD.
3. (2R,3S)-3-Isopropylmalate => 4-Methyl-2-oxopentanoate. (2R,3S)-3-Isopropylmalate + NAD+ <=> (2S)-2-Isopropyl-3-oxosuccinate + NADH + H+ (R04426, EC 1.1.1.85). Catalysed by 3-isopropylmalate dehydrogenase: leuB (QU660_07385). Then: 4-Methyl-2-oxopentanoate + CO2 <=> (2S)-2-Isopropyl-3-oxosuccinate (R01652). Non-enzymatic.

Valine/isoleucine biosynthesis, pyruvate => valine / 2-oxobutanoate => isoleucine (module M00019, partly present)
1. Pyruvate => (S)-2-Acetolactate. (S)-2-Acetolactate + CO2 <=> 2 Pyruvate (R00226, EC 2.2.1.6). Catalysed by acetolactate synthase I/II/III large subunit: QU660_01445, ilvB (QU660_07375), ilvB (QU660_09620); acetolactate synthase I/III small subunit: ilvN (QU660_05055), ilvN (QU660_09615).
2. (S)-2-Acetolactate <=> 3-Hydroxy-3-methyl-2-oxobutanoic acid (R05071, EC 1.1.1.86). Catalysed by ketol-acid reductoisomerase: ilvC (QU660_05050).
3. 3-Hydroxy-3-methyl-2-oxobutanoic acid <=> (R)-2,3-Dihydroxy-3-methylbutanoate. (R)-2,3-Dihydroxy-3-methylbutanoate + NADP+ <=> 3-Hydroxy-3-methyl-2-oxobutanoic acid + NADPH + H+ (R04440, EC 1.1.1.86). Catalysed by ketol-acid reductoisomerase: ilvC.
* Alternative to steps 2-3: (S)-2-Acetolactate => (R)-2,3-Dihydroxy-3-methylbutanoate. (R)-2,3-Dihydroxy-3-methylbutanoate + NADP+ <=> (S)-2-Acetolactate + NADPH + H+ (R04439, EC 1.1.1.86). Catalysed by ketol-acid reductoisomerase: ilvC.
4. (R)-2,3-Dihydroxy-3-methylbutanoate => 3-Methyl-2-oxobutanoic acid. (R)-2,3-Dihydroxy-3-methylbutanoate <=> 3-Methyl-2-oxobutanoic acid + H2O (R04441, EC 4.2.1.9). Catalysed by dihydroxy-acid dehydratase: ilvD (QU660_07380).
5. 3-Methyl-2-oxobutanoic acid => L-Valine. Reaction R01214. No gene is listed for this step.
6. New starting compound: 2-Oxobutanoate => (S)-2-Aceto-2-hydroxybutanoate. Pyruvate + 2-Oxobutanoate <=> (S)-2-Aceto-2-hydroxybutanoate + CO2 (R08648, EC 2.2.1.6). Catalysed by acetolactate synthase I/II/III large subunit: QU660_01445, ilvB; acetolactate synthase I/III small subunit: ilvN.
7. (S)-2-Aceto-2-hydroxybutanoate <=> (R)-3-Hydroxy-3-methyl-2-oxopentanoate (R05069, EC 1.1.1.86). Catalysed by ketol-acid reductoisomerase: ilvC.
8. (R)-3-Hydroxy-3-methyl-2-oxopentanoate <=> (R)-2,3-Dihydroxy-3-methylpentanoate. (R)-2,3-Dihydroxy-3-methylpentanoate + NADP+ <=> (R)-3-Hydroxy-3-methyl-2-oxopentanoate + NADPH + H+ (R05068, EC 1.1.1.86). Catalysed by ketol-acid reductoisomerase: ilvC.
9. (R)-2,3-Dihydroxy-3-methylpentanoate => (S)-3-Methyl-2-oxopentanoic acid. (R)-2,3-Dihydroxy-3-methylpentanoate <=> (S)-3-Methyl-2-oxopentanoic acid + H2O (R05070, EC 4.2.1.9). Catalysed by dihydroxy-acid dehydratase: ilvD.
10. (S)-3-Methyl-2-oxopentanoic acid => L-Isoleucine. Reaction R02199. No gene is listed for this step.

Isoleucine biosynthesis, pyruvate => 2-oxobutanoate (module M00535, partly present)
1. Pyruvate => (R)-2-Methylmalate. Reaction R07399. No gene is listed for this step.
2. (R)-2-Methylmalate => 2-Methylmaleate. (R)-2-Methylmalate <=> 2-Methylmaleate + H2O (R03896, EC 4.2.1.35). Catalysed by 3-isopropylmalate/(R)-2-methylmalate dehydratase large subunit: QU660_07260, QU660_07270; 3-isopropylmalate/(R)-2-methylmalate dehydratase small subunit: QU660_07265, leuD.
3. 2-Methylmaleate => D-erythro-3-Methylmalate. 2-Methylmaleate + H2O <=> D-erythro-3-Methylmalate (R03898, EC 4.2.1.35). Catalysed by 3-isopropylmalate/(R)-2-methylmalate dehydratase large subunit: QU660_07260, QU660_07270; 3-isopropylmalate/(R)-2-methylmalate dehydratase small subunit: QU660_07265, leuD.
4. D-erythro-3-Methylmalate => 2-Oxobutanoate. 2-Oxobutanoate + CO2 + NADH + H+ <=> D-erythro-3-Methylmalate + NAD+ (R00994, EC 1.1.1.85). Catalysed by 3-isopropylmalate dehydrogenase: leuB.

Further reactions
* L-Threonine => 2-Oxobutanoate. L-Threonine <=> 2-Oxobutanoate + Ammonia (R00996, EC 4.3.1.19). Catalysed by threonine dehydratase: ilvA (QU660_04270).

Modules complete in this genome
* Leucine biosynthesis, 2-oxoisovalerate => 2-oxoisocaproate (M00432)
